# Cell cycle organisation > DNA replication > elongation > DNA-tracking platform > PCNA sliding clamp loader complex > component RFC2

Organism: Carpinus fangiana
Source: MapMan bin assignment (PLAZA 5.0)

Genes assigned to this bin (2):
- Cfa012117
- Cfa023452

Identifier: 13.2.3.4.2.2
Parent bin: Cell cycle organisation > DNA replication > elongation > DNA-tracking platform > PCNA sliding clamp loader complex
